# Fluorobenzoate degradation - Allostella vacuolata
KEGG pathway svc00364
Organism: Allostella vacuolata (Prokaryotes > Bacteria > Alphaproteobacteria > Allostella)
Derived from the reference map by orthology, which does not show that the pathway is active here.
Class: Metabolism > Xenobiotics biodegradation and metabolism

[Reactions]
  Bromoxynil => 3,5-Dibromo-4-hydroxybenzamide. Bromoxynil + H2O <=> 3,5-Dibromo-4-hydroxybenzamide (R07780, EC 4.2.1.84). Catalysed by nitrile hydratase subunit alpha: nthA (STVA_33710), STVA_25410; nitrile hydratase subunit beta: STVA_25400, STVA_33720.
  5-Fluoromuconolactone => 2-Maleylacetate. 5-Fluoromuconolactone + H2O <=> 2-Maleylacetate + Hydrofluoric acid (R08120, EC 3.1.1.45). Catalysed by carboxymethylenebutenolidase: STVA_13720, STVA_53180, STVA_07930, STVA_44270, STVA_51270.
  3-Fluoro-cis,cis-muconate <=> 4-Fluoromuconolactone (R08116, EC 5.5.1.1). Catalysed by muconate cycloisomerase: STVA_06510.
  4-Fluoromuconolactone => 2-Maleylacetate. 4-Fluoromuconolactone + H2O <=> 2-Maleylacetate + Hydrofluoric acid (R08121, EC 3.1.1.45). Catalysed by carboxymethylenebutenolidase: STVA_13720, STVA_53180, STVA_07930, STVA_44270, STVA_51270.

[Compounds on the reference map, across all species]
Catechol; 2-Maleylacetate; 2-Chlorobenzoate; 2-Fluorobenzoate; 3-Fluorobenzoate; 4-Chlorobenzoate; 4-Fluorobenzoate; 4-Fluorobenzoyl-CoA; 4-Hydroxybenzoyl-CoA; 3,5-Dibromo-4-hydroxybenzoate; Bromoxynil; 4-Chlorobenzoyl-CoA; 2,4-Dichlorobenzoate; 2,4-Dichlorobenzoyl-CoA; Fluorobenzene; 3,5-Dibromo-4-hydroxybenzamide; 2,6-Dibromophenol; 2,6-Dibromohydroquinone; 2-Bromomaleylacetate; 3-Fluorocatechol; 4-Fluorocatechol; 3-Fluoro-cis,cis-muconate; 2-Fluoro-cis,cis-muconate; 4-Fluoromuconolactone; 5-Fluoromuconolactone; 3-Fluorocyclohexadiene-cis,cis-1,2-diol-1-carboxylate; 5-Fluorocyclohexadiene-cis,cis-1,2-diol-1-carboxylate; 4-Fluorocyclohexadiene-cis,cis-1,2-diol-1-carboxylate; 6-Fluorocyclohexadiene-cis,cis-1,2-diol-1-carboxylate; 2-Fluorocyclohexadiene-cis,cis-1,2-diol-1-carboxylate; 4-Fluorocyclohexadiene-cis,cis-1,2-diol; 1-Fluorocyclohexadiene-cis,cis-1,2-diol

[Related pathways]
  Benzoate degradation; Dioxin degradation
